Protein lipoylation via endogenous pathway in Neiella litorisoli

Class: Protein modification. Proteins placed by automatic annotation (unreviewed entries).

Sub-pathway: protein N(6)-(lipoyl)lysine from octanoyl-[acyl-carrier-protein]
Step 1 of 2: lipoyl(octanoyl) transferase (EC 2.3.1.181). Genes: lipB (IC617_10080, A0A8J6UEQ4)
  octanoyl-[ACP] + L-lysyl-[protein] = N(6)-octanoyl-L-lysyl-[protein] + holo-[ACP] + H(+) [RHEA:17665]
Step 2 of 2: lipoyl synthase (EC 2.8.1.8). Genes: lipA (IC617_10085, A0A8J6UM27)
  [[Fe-S] cluster scaffold protein carrying a second [4Fe-4S](2+) cluster] + N(6)-octanoyl-L-lysyl-[protein] + 2 oxidized [2Fe-2S]-[ferredoxin] + 2 S-adenosyl-L-methionine + 4 H(+) = [[Fe-S] cluster scaffold protein] + N(6)-[(R)-dihydrolipoyl]-L-lysyl-[protein] + 4 Fe(3+) + 2 hydrogen sulfide + 2 5'-deoxyadenosine + 2 L-methionine + 2 reduced [2Fe-2S]-[ferredoxin] [RHEA:16585]
